L-arginine degradation VI (arginase 2 pathway) in Minicystis rosea
Subsystem of Minicystis-rosea (paromita98/RECONSTRUCTION-OF-GENOME-SCALE-METABOLIC-MODEL), a genome-scale metabolic model of Minicystis rosea. It holds 8 reactions.

1. L-Ornithine:2-oxo-acid aminotransferase (rxn00467_c0), EC 2.6.1.13
   2-Oxoglutarate + Ornithine <=> L-Glutamate + L-Glutamate5-semialdehyde  (cytosol)

2. L-glutamate 5-semialdehyde dehydratase (spontaneous) (rxn02374_c0)
   L-Glutamate5-semialdehyde => H+ + H2O + 1-Pyrroline-5-carboxylate  (cytosol)

3. L-Proline:NAD+ 5-oxidoreductase (rxn00929_c0), EC 1.5.1.2
   2 H+ + NADH + 1-Pyrroline-5-carboxylate => NAD + L-Proline  (cytosol)

4. proline oxidase (rxn13741_c0), EC 1.5.1.2
   L-Proline + Ubiquinone-8 => H+ + 1-Pyrroline-5-carboxylate + Ubiquinol-8  (cytosol)

5. L-Proline:NADP+ 5-oxidoreductase (rxn00931_c0), EC 1.5.1.2
   2 H+ + NADPH + 1-Pyrroline-5-carboxylate => NADP + L-Proline  (cytosol)

6. L-ornithine:2-oxoglutarate aminotransferase (rxn00468_c0), EC 2.6.1.13
   2-Oxoglutarate + Ornithine => H+ + H2O + L-Glutamate + 3,4-Dihydro-2H-Pyrrole-2-carboxylate  (cytosol)

7. trans-4-Hydroxy-L-proline:NAD+ 5-oxidoreductase (rxn02356_c0), EC 1.5.1.2
   NAD + trans-4-Hydroxy-L-proline => 2 H+ + NADH + 3-Hydroxy-L-1-pyrroline-5-carboxylate  (cytosol)

8. trans-4-Hydroxy-L-proline:NADP+ 5-oxidoreductase (rxn02358_c0), EC 1.5.1.2
   NADP + trans-4-Hydroxy-L-proline => 2 H+ + NADPH + 3-Hydroxy-L-1-pyrroline-5-carboxylate  (cytosol)